A KEGG organism pathway
Organism: Acidihalobacter ferrooxydans (Prokaryotes > Bacteria > other Gammaproteobacteria > Acidihalobacter)
Derived from the reference map by orthology, which does not show that the pathway is active here.

## Reaction sequence 1 (genes listed for only part of it)
Step 1: L-Glutamate => 4-Aminobutanoate. L-Glutamate <=> 4-Aminobutanoate + CO2 (R00261, EC 4.1.1.15). Catalysed by glutamate decarboxylase: BW247_11185.
Step 2: 4-Aminobutanoate <=> Succinate semialdehyde. Reaction R01648 or R10178. No gene is listed for this step.
Step 3: Succinate semialdehyde => Succinate. Succinate semialdehyde + NAD+ + H2O <=> Succinate + NADH + H+ (R00713, EC 1.2.1.16). Catalysed by succinate-semialdehyde dehydrogenase / glutarate-semialdehyde dehydrogenase: BW247_00645. Alternatively: Succinate semialdehyde + NADP+ + H2O <=> Succinate + NADPH + H+ (R00714, EC 1.2.1.16, 1.2.1.79). Catalysed by succinate-semialdehyde dehydrogenase / glutarate-semialdehyde dehydrogenase: BW247_00645.

## Further reactions
- L-Glutamate <=> Ammonia + 2-Oxoglutarate. L-Glutamate + NAD+ + H2O <=> 2-Oxoglutarate + Ammonia + NADH + H+ (R00243, EC 1.4.1.2). Catalysed by glutamate dehydrogenase: BW247_11720.
- L-Glutamate <=> Ammonia + 2-Oxoglutarate. L-Glutamate + NADP+ + H2O <=> 2-Oxoglutarate + Ammonia + NADPH + H+ (R00248, EC 1.4.1.13). Catalysed by glutamate synthase (NADPH) large chain: BW247_15515; glutamate synthase (NADPH) small chain: BW247_15455.
- L-Glutamine + 2-Oxoglutarate => L-Glutamate. 2 L-Glutamate + NADP+ <=> L-Glutamine + 2-Oxoglutarate + NADPH + H+ (R00114, EC 1.4.1.13). Catalysed by glutamate synthase (NADPH) large chain: BW247_15515; glutamate synthase (NADPH) small chain: BW247_15455.
- L-Glutamate => L-Glutamine. ATP + L-Glutamate + Ammonia <=> ADP + Orthophosphate + L-Glutamine (R00253, EC 6.3.1.2). Catalysed by glutamine synthetase: BW247_00660, BW247_00670, BW247_01430, BW247_02485, BW247_15970.
- L-Glutamine => Ammonia + L-Glutamate. L-Glutamine + H2O <=> L-Glutamate + Ammonia (R00256, EC 6.3.5.5). Catalysed by carbamoyl-phosphate synthase large subunit: carB (BW247_12890); carbamoyl-phosphate synthase small subunit: BW247_12895.
- L-Glutamine => Carbamoyl phosphate. 2 ATP + L-Glutamine + HCO3- + H2O <=> 2 ADP + Orthophosphate + L-Glutamate + Carbamoyl phosphate (R00575, EC 6.3.5.5). Catalysed by carbamoyl-phosphate synthase large subunit: carB; carbamoyl-phosphate synthase small subunit: BW247_12895.
- L-Glutamine => D-Glucosamine 6-phosphate. L-Glutamine + D-Fructose 6-phosphate <=> L-Glutamate + D-Glucosamine 6-phosphate (R00768, EC 2.6.1.16). Catalysed by glutamine---fructose-6-phosphate transaminase (isomerizing): BW247_16065.
- L-Glutamine => 5-Phosphoribosylamine. 5-Phosphoribosylamine + Diphosphate + L-Glutamate <=> L-Glutamine + 5-Phospho-alpha-D-ribose 1-diphosphate + H2O (R01072, EC 2.4.2.14). Catalysed by amidophosphoribosyltransferase: BW247_07480.
- (S)-1-Pyrroline-5-carboxylate <=> L-Glutamate. (S)-1-Pyrroline-5-carboxylate + NAD+ + 2 H2O <=> L-Glutamate + NADH + H+ (R00707, EC 1.2.1.88). Catalysed by RHH-type transcriptional regulator, proline utilization regulon repressor / proline dehydrogenase / delta 1-pyrroline-5-carboxylate dehydrogenase: BW247_10505.
- (S)-1-Pyrroline-5-carboxylate <=> L-Glutamate. (S)-1-Pyrroline-5-carboxylate + NADP+ + 2 H2O <=> L-Glutamate + NADPH + H+ (R00708, EC 1.2.1.88). Catalysed by RHH-type transcriptional regulator, proline utilization regulon repressor / proline dehydrogenase / delta 1-pyrroline-5-carboxylate dehydrogenase: BW247_10505.
- Pyruvate => L-Alanine. L-Alanine + NAD+ + H2O <=> Pyruvate + Ammonia + NADH + H+ (R00396, EC 1.4.1.1). Catalysed by alanine dehydrogenase: BW247_03870.
- L-Alanine => Pyruvate. L-Alanine + Glyoxylate <=> Pyruvate + Glycine (R00369, EC 2.6.1.44). Catalysed by alanine-glyoxylate transaminase / serine-glyoxylate transaminase / serine-pyruvate transaminase: BW247_09225.
- L-Asparagine => L-Aspartate. L-Asparagine + H2O <=> L-Aspartate + Ammonia (R00485, EC 3.5.1.1). Catalysed by L-asparaginase: BW247_10135, BW247_12270.
- L-Aspartate <=> L-Asparagine. ATP + L-Aspartate + L-Glutamine + H2O <=> AMP + Diphosphate + L-Asparagine + L-Glutamate (R00578, EC 6.3.5.4). Catalysed by asparagine synthase (glutamine-hydrolysing): BW247_00775, BW247_03490, BW247_10630, BW247_12540, BW247_13420.
- L-Aspartate => N6-(1,2-Dicarboxyethyl)-AMP. GTP + IMP + L-Aspartate <=> GDP + Orthophosphate + N6-(1,2-Dicarboxyethyl)-AMP (R01135, EC 6.3.4.4). Catalysed by adenylosuccinate synthase: BW247_10945.
- N6-(1,2-Dicarboxyethyl)-AMP => Fumarate. N6-(1,2-Dicarboxyethyl)-AMP <=> Fumarate + AMP (R01083, EC 4.3.2.2). Catalysed by adenylosuccinate lyase: BW247_04240.
- L-Aspartate => N-Carbamoyl-L-aspartate. Carbamoyl phosphate + L-Aspartate <=> Orthophosphate + N-Carbamoyl-L-aspartate (R01397, EC 2.1.3.2). Catalysed by aspartate carbamoyltransferase catalytic subunit: BW247_01720.
- L-Aspartate => N-(L-Arginino)succinate. ATP + L-Citrulline + L-Aspartate <=> AMP + Diphosphate + N-(L-Arginino)succinate (R01954, EC 6.3.4.5). Catalysed by argininosuccinate synthase: BW247_10785.
- N-(L-Arginino)succinate => Fumarate. N-(L-Arginino)succinate <=> Fumarate + L-Arginine (R01086, EC 4.3.2.1). Catalysed by argininosuccinate lyase: BW247_00415.

Name of this pathway: Alanine, aspartate and glutamate metabolism - Acidihalobacter ferrooxydans
KEGG pathway afy00250
Class: Metabolism > Amino acid metabolism
